Glutathione metabolism - Staphylothermus hellenicus
KEGG pathway shc00480
Organism: Staphylothermus hellenicus (Prokaryotes > Archaea > Thermoproteota > Staphylothermus)
The steps and any description are KEGG's general ones. This genome's genes are matched to them by orthology.
Class: Metabolism > Metabolism of other amino acids

[Reactions]
- Glutathione => Cys-Gly + L-Glutamate. Glutathione + H2O <=> Cys-Gly + L-Glutamate (R00494, EC 3.4.19.13). Catalysed by gamma-glutamyltranspeptidase / glutathione hydrolase: Shell_1251.
- Cys-Gly => Glycine + L-Cysteine. Cys-Gly + H2O <=> L-Cysteine + Glycine (R00899, EC 3.4.11.1). Catalysed by leucyl aminopeptidase: Shell_0653.
- Glutathione + L-Amino acid => (5-L-Glutamyl)-L-amino acid + Cys-Gly. Glutathione + L-Amino acid <=> Cys-Gly + (5-L-Glutamyl)-L-amino acid (R01262, EC 2.3.2.2). Catalysed by gamma-glutamyltranspeptidase / glutathione hydrolase: Shell_1251.
- R-S-Glutathione => R-S-Cysteinylglycine + L-Glutamate. R-S-Glutathione + H2O <=> R-S-Cysteinylglycine + L-Glutamate (R03916, EC 2.3.2.2). Catalysed by gamma-glutamyltranspeptidase / glutathione hydrolase: Shell_1251.
- R-S-Cysteinylglycine => S-Substituted L-cysteine + Glycine. R-S-Cysteinylglycine + H2O <=> S-Substituted L-cysteine + Glycine (R04951, EC 3.4.11.1). Catalysed by leucyl aminopeptidase: Shell_0653.
- Putrescine => Spermidine. S-Adenosylmethioninamine + Putrescine <=> 5'-Methylthioadenosine + Spermidine (R01920, EC 2.5.1.16). Catalysed by spermidine synthase: Shell_1012.
- Cadaverine => Aminopropylcadaverine. S-Adenosylmethioninamine + Cadaverine <=> 5'-Methylthioadenosine + Aminopropylcadaverine (R08359, EC 2.5.1.16). Catalysed by spermidine synthase: Shell_1012.
